Organism: Thryothorus ludovicianus. Proteins placed by automatic annotation (unreviewed entries).

Member: cholesterol monooxygenase (side-chain-cleaving) (EC 1.14.15.6). Genes: Cyp11a1_1 (THRLUD_R15593, A0A7K7Y429), Cyp11a1_0 (THRLUD_R08974, A0A7K7Y5F8)
  6 reduced [adrenodoxin] + cholesterol + 3 O2 + 6 H(+) = 4-methylpentanal + pregnenolone + 6 oxidized [adrenodoxin] + 4 H2O [RHEA:35739]

Pathway: C21-steroid hormone metabolism (lipid metabolism) in Thryothorus ludovicianus.
